Organism: Triticum aestivum
Source: MapMan bin assignment (PLAZA 5.0)

Complex (15):
- LOC123093430 (vacuolar protein-sorting-associated protein 37 homolog 1)
- LOC123048531 (SH3 domain-containing protein 2)
- LOC123124937 (SH3 domain-containing protein 2)
- LOC123084678 (vacuolar protein-sorting-associated protein 37 homolog 1)
- LOC123189937 (SH3 domain-containing protein 2)
- TraesCS3B03G0889800
- LOC123098708 (vacuolar protein-sorting-associated protein 37 homolog 1)
- LOC123122574 (protein ELC)
- TraesCS3D03G0714100
- LOC123181295 (SH3 domain-containing protein 2)
- TraesCS3A03G0773100
- LOC123054050 (SH3 domain-containing protein 2)
- LOC123046167 (SH3 domain-containing protein 2)
- LOC123113054 (protein ELC-like)
- LOC123104765 (protein ELC-like)

Complex (13):
- LOC123117088 (vacuolar protein sorting-associated protein 22 homolog 1)
- LOC123067031 (vacuolar protein sorting-associated protein 25)
- LOC123062387 (vacuolar protein sorting-associated protein 36)
- LOC123079520 (vacuolar protein sorting-associated protein 36)
- LOC123104500 (vacuolar protein sorting-associated protein 22 homolog 1)
- TraesCS3D03G1184100
- LOC123070257 (vacuolar protein sorting-associated protein 25)
- LOC123071161 (vacuolar protein sorting-associated protein 36)
- LOC123078706 (vacuolar protein sorting-associated protein 25)
- LOC123061637 (vacuolar protein sorting-associated protein 25)
- LOC123112786 (vacuolar protein sorting-associated protein 22 homolog 1)
- LOC123063708 (vacuolar protein sorting-associated protein 25)
- LOC123122264 (vacuolar protein sorting-associated protein 22 homolog 1)

Complex (42):
- LOC123147397 (uncharacterized LOC123147397)
- LOC542816 (protein FREE1)
- TraesCS2A03G0382900
- LOC123091770 (vacuolar protein sorting-associated protein 2 homolog 1)
- TraesCS1B03G0013900
- TraesCS2D03G0425900
- LOC123184390 (vacuolar protein sorting-associated protein 60.1)
- LOC123127599 (vacuolar protein sorting-associated protein 20 homolog 2)
- LOC123077204 (vacuolar protein sorting-associated protein 60.1)
- LOC123060197 (vacuolar protein sorting-associated protein 60.1)
- LOC123122735 (vacuolar protein sorting-associated protein 2 homolog 2)
- LOC123170126 (ESCRT-related protein CHMP1)
- LOC123121297 (vacuolar protein sorting-associated protein 2 homolog 3)
- TraesCS7D03G0887600
- LOC123096805 (vacuolar protein sorting-associated protein 2 homolog 1)
- LOC123045480 (vacuolar protein sorting-associated protein 2 homolog 3)
- LOC123166119 (nucleolin)
- LOC123144702 (vacuolar protein sorting-associated protein 20 homolog 2)
- LOC123103388 (vacuolar protein sorting-associated protein 32 homolog 2)
- LOC123102866 (vacuolar protein sorting-associated protein 60.1)
- LOC123179775 (vacuolar protein sorting-associated protein 60.1)
- TraesCS7D03G1244900
- LOC123089755 (vacuolar protein sorting-associated protein 24 homolog 1)
- LOC123113226 (vacuolar protein sorting-associated protein 2 homolog 2)
- LOC123157701 (proline-, glutamic acid- and leucine-rich protein 1)
- TraesCS7A03G0924100
- LOC123120390 (vacuolar protein sorting-associated protein 32 homolog 2)
- LOC123111335 (vacuolar protein sorting-associated protein 32 homolog 2)
- LOC123103139 (vacuolar protein sorting-associated protein 32 homolog 2)
- LOC123137336 (vacuolar protein sorting-associated protein 20 homolog 2)
- LOC123111589 (vacuolar protein sorting-associated protein 32 homolog 2)
- LOC123120947 (vacuolar protein sorting-associated protein 32 homolog 2)
- LOC123156283 (ESCRT-related protein CHMP1)
- LOC123068692 (vacuolar protein sorting-associated protein 60.1)
- LOC123099199 (vacuolar protein sorting-associated protein 24 homolog 1)
- LOC123086260 (vacuolar protein sorting-associated protein 2 homolog 1)
- LOC123156192 (vacuolar protein sorting-associated protein 32 homolog 2)
- LOC123149566 (ESCRT-related protein CHMP1)
- LOC123181063 (vacuolar protein sorting-associated protein 2 homolog 3)
- TraesCS1A03G0014800
- LOC123106162 (vacuolar protein sorting-associated protein 24 homolog 1)
- LOC123179786 (vacuolar protein sorting-associated protein 60.2-like)

VPS4-VTA1 complex (9):
- LOC123076987 (protein SUPPRESSOR OF K(+) TRANSPORT GROWTH DEFECT 1)
- LOC123171573 (protein HOMOLOG OF MAMMALIAN LYST-INTERACTING PROTEIN 5)
- LOC123150513 (protein HOMOLOG OF MAMMALIAN LYST-INTERACTING PROTEIN 5)
- LOC123132363 (protein SUPPRESSOR OF K(+) TRANSPORT GROWTH DEFECT 1)
- LOC123136415 (protein SUPPRESSOR OF K(+) TRANSPORT GROWTH DEFECT 1)
- LOC123141264 (protein SUPPRESSOR OF K(+) TRANSPORT GROWTH DEFECT 1)
- LOC123162070 (protein HOMOLOG OF MAMMALIAN LYST-INTERACTING PROTEIN 5)
- LOC123060014 (protein SUPPRESSOR OF K(+) TRANSPORT GROWTH DEFECT 1)
- LOC123068487 (protein SUPPRESSOR OF K(+) TRANSPORT GROWTH DEFECT 1)

Factor (32):
LOC123061764, LOC123061840, LOC123063291, LOC123070459, LOC123070533, LOC123072241, LOC123078863, LOC123078942, LOC123080485, LOC123085326, LOC123085331, LOC123087117, LOC123090843, LOC123092711, LOC123092712, LOC123094337, LOC123094988, LOC123095849, LOC123095854, LOC123096977, LOC123098010, LOC123100069, LOC123104707, LOC123112985, LOC123122501,
LOC123132358, LOC123136410, LOC123143918, LOC123148907, LOC123162473, LOC123168835, TraesCS4A03G0172100

MapMan bin: Vesicle trafficking > endocytic trafficking > ESCRT-mediated sorting
Identifier: 22.4.1
Parent bin: Vesicle trafficking > endocytic trafficking
Child terms with annotated genes: Vesicle trafficking > endocytic trafficking > ESCRT-mediated sorting > ESCRT-I complex (15); Vesicle trafficking > endocytic trafficking > ESCRT-mediated sorting > ESCRT-II complex (13); Vesicle trafficking > endocytic trafficking > ESCRT-mediated sorting > ESCRT-III complex (42); Vesicle trafficking > endocytic trafficking > ESCRT-mediated sorting > VPS4-VTA1 ESCRT-disassembly complex (9); Vesicle trafficking > endocytic trafficking > ESCRT-mediated sorting > ESCRT-regulatory factor (ISTL) (32)
